Pathway: Sphingolipid metabolism - Phasianus colchicus (Ring-necked pheasant)
KEGG pathway pcoc00600
Organism: Phasianus colchicus (Ring-necked pheasant) (Eukaryotes > Animals > Birds > Galliformes)
Genes are placed on KEGG's reference pathway by orthology. The organism may not use every step.
Class: Metabolism > Lipid metabolism

## Sphingosine biosynthesis (module M00099, complete in this genome)
1. Palmitoyl-CoA => 3-Dehydrosphinganine. Palmitoyl-CoA + L-Serine <=> 3-Dehydrosphinganine + CoA + CO2 (R01281, EC 2.3.1.50). Catalysed by serine palmitoyltransferase: SPTLC2 (116228944), SPTLC3 (116232059), SPTLC1 (116240168).
2. 3-Dehydrosphinganine => Sphinganine. Sphinganine + NADP+ <=> 3-Dehydrosphinganine + NADPH + H+ (R02978, EC 1.1.1.102). Catalysed by 3-dehydrosphinganine reductase: KDSR (116226391).
3. Sphinganine => Dihydroceramide. Acyl-CoA + Sphinganine <=> CoA + Dihydroceramide (R06517, EC 2.3.1.291, 2.3.1.297, 2.3.1.299). Catalysed by sphingoid base N-stearoyltransferase: CERS1 (116235734); sphingoid base N-palmitoyltransferase: CERS6 (116232888), CERS5 (116239661); very-long-chain ceramide synthase: CERS2 (116238425), CERS4 (116240192), 116240199, CERS2 (116240888).
4. Dihydroceramide => N-Acylsphingosine. Dihydroceramide + 2 Ferrocytochrome b5 + Oxygen + 2 H+ <=> N-Acylsphingosine + 2 Ferricytochrome b5 + 2 H2O (R06519, EC 1.14.19.17). Catalysed by sphingolipid 4-desaturase/C4-monooxygenase: DEGS2 (116228852), DEGS1 (116230921).
5. N-Acylsphingosine => Sphingosine. N-Acylsphingosine + H2O <=> Fatty acid + Sphingosine (R01494, EC 3.5.1.23). Catalysed by alkaline ceramidase: ACER1 (116236113), ACER2 (116239786); acid ceramidase: ASAH1 (116225949); neutral ceramidase: 116234801.

## Lactosylceramide biosynthesis (module M00066, complete in this genome)
1. N-Acylsphingosine => Glucosylceramide. UDP-glucose + N-Acylsphingosine <=> UDP + Glucosylceramide (R01497, EC 2.4.1.80). Catalysed by ceramide glucosyltransferase: UGCG (116238583).
2. Glucosylceramide => Lactosylceramide. Glucosylceramide + UDP-alpha-D-galactose <=> Lactosylceramide + UDP (R03354, EC 2.4.1.274). Catalysed by beta-1,4-galactosyltransferase 6: B4GALT6 (116242234); beta-1,4-galactosyltransferase 5: B4GALT5 (116242422).

## Sphingosine degradation (module M00100, complete in this genome)
1. Sphingosine => Sphingosine 1-phosphate. Sphingosine + ATP <=> Sphingosine 1-phosphate + ADP (R01926, EC 2.7.1.91). Catalysed by sphingosine kinase: SPHK1 (116232614).
2. Sphingosine 1-phosphate => Ethanolamine phosphate. Sphingosine 1-phosphate <=> Ethanolamine phosphate + Hexadecenal (R06516, EC 4.1.2.27). Catalysed by sphinganine-1-phosphate aldolase: SGPL1 (116235036).

## Sulfoglycolipids biosynthesis, ceramide/1-alkyl-2-acylglycerol => sulfatide/seminolipid (module M00067, complete in this genome)
1. N-Acylsphingosine => Galactosylceramide. UDP-alpha-D-galactose + N-Acylsphingosine <=> UDP + Galactosylceramide (R01500, EC 2.4.1.47). Catalysed by ceramide galactosyltransferase: UGT8 (116231252), 116234480.
2. Galactosylceramide => Sulfatide. 3'-Phosphoadenylyl sulfate + Galactosylceramide <=> Adenosine 3',5'-bisphosphate + Sulfatide (R04017, EC 2.8.2.11). Catalysed by galactosylceramide sulfotransferase: GAL3ST1 (116228366).
3. New starting compound: 1-Alkyl-2-acylglycerol => Galactosyl-1-alkyl-2-acylglycerol. 1-Alkyl-2-acylglycerol + UDP-alpha-D-galactose <=> Galactosyl-1-alkyl-2-acylglycerol + UDP (R10804, EC 2.4.1.47). Catalysed by ceramide galactosyltransferase: UGT8, 116234480.
4. Galactosyl-1-alkyl-2-acylglycerol => Seminolipid. 3'-Phosphoadenylyl sulfate + Galactosyl-1-alkyl-2-acylglycerol <=> Adenosine 3',5'-bisphosphate + Seminolipid (R10805, EC 2.8.2.11). Catalysed by galactosylceramide sulfotransferase: GAL3ST1.

## Further reactions
* Dihydroceramide => Sphinganine. Dihydroceramide + H2O <=> Fatty acid + Sphinganine (R06518, EC 3.5.1.23). Catalysed by dihydroceramidase: ACER3 (116233897); acid ceramidase: ASAH1; neutral ceramidase: 116234801.
* Sphinganine => Sphinganine 1-phosphate. ATP + Sphinganine <=> ADP + Sphinganine 1-phosphate (R02976, EC 2.7.1.91). Catalysed by sphingosine kinase: SPHK1.
* Sphinganine 1-phosphate => Ethanolamine phosphate. Sphinganine 1-phosphate <=> Ethanolamine phosphate + Hexadecanal (R02464, EC 4.1.2.27). Catalysed by sphinganine-1-phosphate aldolase: SGPL1.
* Sphinganine 1-phosphate => Sphinganine. Sphinganine 1-phosphate + H2O <=> Sphinganine + Orthophosphate (R06520, EC 3.1.3.4). Catalysed by phospholipid phosphatase: PLPP3 (116235210), PLPP2 (116236157), PLPP1 (116239412); sphingosine-1-phosphate phosphatase 1: SGPP1 (116236795); sphingosine-1-phosphate phosphotase 2: SGPP2 (116230932).
* Phytoceramide => Phytosphingosine. Phytoceramide + H2O <=> Fatty acid + Phytosphingosine (R06528, EC 3.5.1.23). Catalysed by acid ceramidase: ASAH1; neutral ceramidase: 116234801.
* N-Acylsphingosine => Ceramide 1-phosphate. ATP + N-Acylsphingosine <=> ADP + Ceramide 1-phosphate (R01495, EC 2.7.1.138). Catalysed by ceramide kinase: CERK (116235019).
* Ceramide 1-phosphate => N-Acylsphingosine. Ceramide 1-phosphate + H2O <=> N-Acylsphingosine + Orthophosphate (R06522, EC 3.1.3.4). Catalysed by phospholipid phosphatase: PLPP3, PLPP2, PLPP1; sphingosine-1-phosphate phosphatase 1: SGPP1; sphingosine-1-phosphate phosphotase 2: SGPP2.
* Galactosylceramide => N-Acylsphingosine. Galactosylceramide + H2O <=> D-Galactose + N-Acylsphingosine (R03617, EC 3.2.1.46). Catalysed by galactosylceramidase: GALC (116228932).
* Sphingomyelin => N-Acylsphingosine. Sphingomyelin + H2O <=> N-Acylsphingosine + Choline phosphate (R02541, EC 3.1.4.12). Catalysed by sphingomyelin phosphodiesterase: SMPD1 (116239499); sphingomyelin phosphodiesterase 2: SMPD2 (116238786); sphingomyelin phosphodiesterase 3: 116235333, SMPD3 (116244064); sphingomyelin phosphodiesterase 4: SMPD4 (116228473); ectonucleotide pyrophosphatase/phosphodiesterase family member 7: ENPP7 (116232533).
* N-Acylsphingosine <=> Sphingomyelin. N-Acylsphingosine + Phosphatidylcholine <=> Sphingomyelin + 1,2-Diacyl-sn-glycerol (R08969, EC 2.7.8.27). Catalysed by sphingomyelin synthase / ceramide phosphoethanolamine synthase / phosphatidylethanolamine phospholipase C: SGMS1 (116234762), SGMS2 (116237975).
* N-Acylsphingosine => Ceramide phosphoethanolamine. Phosphatidylethanolamine + N-Acylsphingosine <=> Ceramide phosphoethanolamine + 1,2-Diacyl-sn-glycerol (R13541, EC 2.7.8.48). Catalysed by sphingomyelin synthase / ceramide phosphoethanolamine synthase / phosphatidylethanolamine phospholipase C: SGMS1, SGMS2; ceramide phosphoethanolamine synthase / phosphatidylethanolamine phospholipase C: SAMD8 (116235075).
* Digalactosylceramide => Galactosylceramide. Digalactosylceramide + H2O <=> Galactosylceramide + D-Galactose (R04019, EC 3.2.1.22). Catalysed by alpha-galactosidase: GLA (116229563).
* Sulfatide => Galactosylceramide. Sulfatide + H2O <=> Galactosylceramide + Sulfate (R04856, EC 3.1.6.8). Catalysed by arylsulfatase A: ARSA (116238656).
* Digalactosylceramide => Digalactosylceramide sulfate. 3'-Phosphoadenylyl sulfate + Digalactosylceramide <=> Adenosine 3',5'-bisphosphate + Digalactosylceramide sulfate (R05105, EC 2.8.2.11). Catalysed by galactosylceramide sulfotransferase: GAL3ST1.
* Sphingosine => N-Acylsphingosine. Acyl-CoA + Sphingosine <=> CoA + N-Acylsphingosine (R01496, EC 2.3.1.291, 2.3.1.297, 2.3.1.299). Catalysed by sphingoid base N-stearoyltransferase: CERS1; sphingoid base N-palmitoyltransferase: CERS6, CERS5; very-long-chain ceramide synthase: CERS2, CERS4, 116240199.
* Sphingosine => Psychosine. UDP-alpha-D-galactose + Sphingosine <=> UDP + Psychosine (R01928, EC 2.4.1.47). Catalysed by ceramide galactosyltransferase: UGT8, 116234480.
* Psychosine => Sphingosine. Psychosine + H2O <=> D-Galactose + Sphingosine (R13179, EC 3.2.1.46). Catalysed by galactosylceramidase: GALC.
* Glucosylceramide => N-Acylsphingosine. Glucosylceramide + H2O <=> D-Glucose + N-Acylsphingosine (R01498, EC 3.2.1.45). Catalysed by non-lysosomal glucosylceramidase: GBA2 (116239682).
* Lactosylceramide => Glucosylceramide. Lactosylceramide + H2O <=> Glucosylceramide + D-Galactose (R03355, EC 3.2.1.23). Catalysed by beta-galactosidase: GLB1 (116227218).
* Lactosylceramide => Lactosylceramide sulfate. 3'-Phosphoadenylyl sulfate + Lactosylceramide <=> Adenosine 3',5'-bisphosphate + Lactosylceramide sulfate (R12960, EC 2.8.2.11). Catalysed by galactosylceramide sulfotransferase: GAL3ST1.
* Lactosylceramide sulfate => Lactosylceramide. Lactosylceramide sulfate + H2O <=> Lactosylceramide + Sulfate (R12961, EC 3.1.6.8). Catalysed by arylsulfatase A: ARSA.
* Gangliotriaosylceramide-II3 sulfate => Lactosylceramide sulfate. Gangliotriaosylceramide-II3 sulfate + H2O <=> Lactosylceramide sulfate + N-Acetyl-D-galactosamine (R12963, EC 3.2.1.52). Catalysed by hexosaminidase: HEXB (116239255), HEXA (116244520).
* Sphingosine 1-phosphate => Sphingosine. Sphingosine 1-phosphate + H2O <=> Sphingosine + Orthophosphate (R06521, EC 3.1.3.4). Catalysed by phospholipid phosphatase: PLPP3, PLPP2, PLPP1; sphingosine-1-phosphate phosphatase 1: SGPP1; sphingosine-1-phosphate phosphotase 2: SGPP2.
* GM4 => Galactosylceramide. Galactosylceramide + N-Acetylneuraminate <=> GM4 + H2O (R04018, EC 3.2.1.18). Catalysed by sialidase-2/3/4: NEU4 (116230840), NEU2 (116236366), NEU3 (116237158).
* Globoside => alpha-D-Galactosyl-(1->4)-beta-D-galactosyl-(1->4)-beta-D-glucosyl-(1<->1)-ceramide. alpha-D-Galactosyl-(1->4)-beta-D-galactosyl-(1->4)-beta-D-glucosyl-(1<->1)-ceramide + N-Acetyl-D-galactosamine <=> Globoside + H2O (R04184, EC 3.2.1.52). Catalysed by hexosaminidase: HEXB, HEXA.
* alpha-D-Galactosyl-(1->4)-beta-D-galactosyl-(1->4)-beta-D-glucosyl-(1<->1)-ceramide => Lactosylceramide. alpha-D-Galactosyl-(1->4)-beta-D-galactosyl-(1->4)-beta-D-glucosyl-(1<->1)-ceramide + H2O <=> D-Galactose + Lactosylceramide (R03618, EC 3.2.1.22). Catalysed by alpha-galactosidase: GLA.
* D-Galactosyl-N-acetyl-D-galactosaminyl-(N-acetylneuraminyl)-D-galactosyl-D-glucosylceramide => N-Acetyl-D-galactosaminyl-(N-acetylneuraminyl)-D-galactosyl-D-glucosylceramide. D-Galactosyl-N-acetyl-D-galactosaminyl-(N-acetylneuraminyl)-D-galactosyl-D-glucosylceramide + H2O <=> N-Acetyl-D-galactosaminyl-(N-acetylneuraminyl)-D-galactosyl-D-glucosylceramide + D-Galactose (R04633, EC 3.2.1.23). Catalysed by beta-galactosidase: GLB1.
* N-Acetyl-D-galactosaminyl-(N-acetylneuraminyl)-D-galactosyl-D-glucosylceramide => GM3. N-Acetyl-D-galactosaminyl-(N-acetylneuraminyl)-D-galactosyl-D-glucosylceramide + H2O <=> GM3 + N-Acetyl-D-galactosamine (R04586, EC 3.2.1.52). Catalysed by hexosaminidase: HEXB, HEXA.
* GM3 => Lactosylceramide. Lactosylceramide + N-Acetylneuraminate <=> GM3 + H2O (R03491, EC 3.2.1.18). Catalysed by sialidase-2/3/4: NEU4, NEU2, NEU3.
* GA1 => GA2. GA1 + H2O <=> GA2 + D-Galactose (R05112, EC 3.2.1.23). Catalysed by beta-galactosidase: GLB1.
* GA2 => Lactosylceramide. GA2 + H2O <=> Lactosylceramide + N-Acetyl-D-galactosamine (R03492, EC 3.2.1.52). Catalysed by hexosaminidase: HEXB, HEXA.
* D-Glucosylsphingosine => Sphingosine. D-Glucosylsphingosine + H2O <=> D-Glucose + Sphingosine (R13178, EC 3.2.1.45). Catalysed by non-lysosomal glucosylceramidase: GBA2.

## Other genes on the map
* GM2A (116232134): ganglioside GM2 activator [K12383]
* 116235031: prosaposin-like isoform X1 [K12382]
* PSAP (116235032): prosaposin isoform X1 [K12382]

## Modules complete in this genome
* Lactosylceramide biosynthesis (M00066)
* Sphingosine biosynthesis (M00099)
* Sphingosine degradation (M00100)
* Sulfoglycolipids biosynthesis, ceramide/1-alkyl-2-acylglycerol => sulfatide/seminolipid (M00067)
* Ceramide biosynthesis (M00094)
